DTTP biosynthesis in Sporothrix schenckii ATCC 58251

Class: Pyrimidine metabolism. Proteins placed by automatic annotation (unreviewed entries).

Other members. Genes: HMPREF1624_05741 (U7PSY6)
